Organism: Kaistella jeonii. Proteins placed by automatic annotation (unreviewed entries).

Sub-pathway: menaquinol from 1,4-dihydroxy-2-naphthoate
Step 1 of 2: 1,4-dihydroxy-2-naphthoate polyprenyltransferase (EC 2.5.1.74). Genes: menA (OA86_13285, A0A0C1F7Y8)
  an all-trans-polyprenyl diphosphate + 1,4-dihydroxy-2-naphthoate + H(+) = a 2-demethylmenaquinol + CO2 + diphosphate [RHEA:26478]
Step 2 of 2: demethylmenaquinone methyltransferase (EC 2.1.1.163). Genes: menG (OA86_09070, A0A0C1CWP3)
  a 2-demethylmenaquinol + S-adenosyl-L-methionine = a menaquinol + S-adenosyl-L-homocysteine + H(+) [RHEA:42640]

Not placed at a step:
Member: 2-succinyl-5-enolpyruvyl-6-hydroxy-3-cyclohexene-1-carboxylic-acid synthase (EC 2.2.1.9). Genes: menD (OA86_05455, A0A0C1FQA0)
  isochorismate + 2-oxoglutarate + H(+) = 5-enolpyruvoyl-6-hydroxy-2-succinyl-cyclohex-3-ene-1-carboxylate + CO2 [RHEA:25593]
Member: 1,4-dihydroxy-2-naphthoyl-CoA synthase (EC 4.1.3.36). Genes: menB (OA86_13290, A0A0C1FJA8)
  2-succinylbenzoyl-CoA + H(+) = 1,4-dihydroxy-2-naphthoyl-CoA + H2O [RHEA:26562]

Pathway: menaquinone biosynthesis (quinol/quinone metabolism) in Kaistella jeonii.
